Reactions with no subsystem in Acinetobacter baumannii LAC 4
Subsystem of AGORA2 Acinetobacter baumannii LAC 4, a genome-scale metabolic model of Acinetobacter baumannii LAC 4, version 2.01. It holds 20 reactions and 8 genes.

- ADP [cytosol] + 4 H+ [periplasm] + phosphate [cytosol] → ATP [cytosol] + H2O [cytosol] + 3 H+ [cytosol]. ATP synthase (four protons for one ATP), periplasmatic, no gene assigned.
- 2 H+ [cytosol] + 0.5 O2 [cytosol] + Ubiquinol-8 [cytosol] → H2O [cytosol] + 2 H+ [periplasm] + Ubiquinone-8 [cytosol]. cytochrome oxidase bd (ubiquinol-8: 2 protons), periplasmatic, no gene assigned.
- Reduced FMN + Isethionic acid + O2 → FMN + glycolaldehyde + H2O + H+ + Sulfite in the cytosol. FMNH2-dependent monooxygenase (EC 1.14.14.5), encoded by RR41_RS18765. MetaNetX MNXR82815.
- Reduced FMN + methanesulfonate + O2 → formaldehyde + FMN + H2O + H+ + Sulfite in the cytosol. FMNH2-dependent monooxygenase (methanesulfonate) (EC 1.14.14.34, 1.14.14.5, 1.14.14.), encoded by RR41_RS18765. MetaNetX MNXR82816.
- ethanesulfonate + Reduced FMN + O2 → Acetaldehyde + FMN + H2O + H+ + Sulfite in the cytosol. FMNH2-dependent monooxygenase (ethanesulfonate), encoded by RR41_RS18765. MetaNetX MNXR82817.
- butanesulfonate + Reduced FMN + O2 → Butanal + FMN + H2O + H+ + Sulfite in the cytosol. FMNH2-dependent monooxygenase (butanesulfonate) (EC 1.14.14.5), encoded by RR41_RS18765. MetaNetX MNXR82818.
- Reduced FMN + hexanesulfonate + O2 → FMN + H2O + H+ + hexanal + Sulfite in the cytosol. FMN-dependent monooxygenase (hexanesulfonate), encoded by RR41_RS18765. MetaNetX MNXR94327.
- Reduced FMN + O2 + sulfoacetate → FMN + glyoxylate + H2O + H+ + Sulfite in the cytosol. FMNH2-dependent monooxygenase (sulfoacetate), encoded by RR41_RS18765. MetaNetX MNXR82820.
- Reduced ferredoxin + NADP+ ⇌ Oxidized ferredoxin + H+ + NADPH in the cytosol. ferredoxin oxidoreductase (EC 1.18.1.2), encoded by RR41_RS06125 or RR41_RS15430. MetaNetX MNXR2293.
- Hydrogen [cytosol] + 2 H+ [cytosol] + Ubiquinone-8 [cytosol] → 2 H+ [periplasm] + Ubiquinol-8 [cytosol]. hydrogenase (ubiquinone-8: 2 protons), periplasmatic, no gene assigned.
- H+ + NADH + Ubiquinone-8 → NAD+ + Ubiquinol-8 in the cytosol. NADH dehydrogenase (ubiquinone-8 ) (EC 1.6.5.3), encoded by RR41_RS13505 or RR41_RS05095. MetaNetX MNXR83430.
- 4.5 H+ [cytosol] + NADH [cytosol] + Ubiquinone-8 [cytosol] → 3.5 H+ [periplasm] + NAD+ [cytosol] + Ubiquinol-8 [cytosol]. NADH dehydrogenase (ubiquinone-8 & 3.5 protons), periplasmatic, no gene assigned.
- 2-Demethylmenaquinone 8 + H+ + NADH → 2-Demethylmenaquinol 8 + NAD+ in the cytosol. NADH dehydrogenase (demethylmenaquinone-8 & 0 protons) (EC 1.6.5.3), encoded by RR41_RS05095 or RR41_RS13505. MetaNetX MNXR26765.
- 2 H+ [cytosol] + Nitrate [cytosol] + Ubiquinol-8 [cytosol] → H2O [cytosol] + 2 H+ [periplasm] + Nitrite [cytosol] + Ubiquinone-8 [cytosol]. Nitrate reductase (Ubiquinol-8), periplasmatic, no gene assigned.
- 5 H+ + 3 NADH + Nitrite → 2 H2O + 3 NAD+ + Ammonium in the cytosol. nitrite Reductase (NADH) (EC 1.7.1.15), encoded by (RR41_RS07885 or RR41_RS07880) and RR41_RS07890 and unknown gene. MetaNetX MNXR83471.
- 5 H+ + 3 NADPH + Nitrite → 2 H2O + 3 NADP+ + Ammonium in the cytosol. Nitrite reductase (NADP) (EC 1.7.1.4), encoded by RR41_RS07885 or RR41_RS07880. MetaNetX MNXR83472.
- 2 H+ [cytosol] + Menaquinol 8 [cytosol] + 0.5 O2 [cytosol] → H2O [cytosol] + 2 H+ [periplasm] + Menaquinone 8 [cytosol]. cytochrome oxidase bd (menaquinol-8: 2 protons), periplasmatic, no gene assigned.
- H+ + Menaquinone 8 + NADH → Menaquinol 8 + NAD+ in the cytosol. NADH dehydrogenase (menaquinone-8 & 0 protons) (EC 1.6.5.3), encoded by RR41_RS13505 or RR41_RS05095. MetaNetX MNXR83428.
- 2 H+ [cytosol] + Menaquinol 8 [cytosol] + Nitrate [cytosol] → H2O [cytosol] + 2 H+ [periplasm] + Menaquinone 8 [cytosol] + Nitrite [cytosol]. Nitrate reductase (Menaquinol-8), periplasmatic, no gene assigned.
- 0.0079397 10-Formyltetrahydrofolate + 0.0079397 2-Demethylmenaquinone 8 + 0.0079397 5-Methyltetrahydrofolate + 0.0079397 acyl carrier protein + 0.0018061 Peptidoglycan polymer (n subunits) + 0.0079397 Adenosylcobalamin + 0.26756 L-alanine + 0.0079397 S-Adenosyl-L-methionine + 0.1934 L-arginine + 0.14833 L-asparagine + 0.14833 L-aspartate + 41.2914 ATP + 0.0079397 calcium(2+) + 0.0079397 Chloride + 0.0085871 cardiolipin (tetraoctadecanoyl, n-C18:0) + 0.0085871 cardiolipin (14-methyl-hexadecanoyl, anteiso-C17) + 0.0085871 cardiolipin (15-methyl-hexadecanoyl, iso-C17) + 0.0079397 CoA + 0.0079397 Co2+ + 0.025039 core oligosaccharide lipid A + 0.026124 CTP + 0.0079397 Cu2+ + 0.056954 L-cysteine + 0.016395 dATP + 0.010482 dCTP + 0.010482 dGTP + DNA replication + 0.016395 dTTP + 0.0079397 FAD + 0.0079397 Fe2+ + 0.0079397 Fe3+ + 0.261 L-glutamine + 0.261 L-glutamate + 0.40933 Glycine + 0.0079397 Reduced glutathione + 0.042403 GTP + 41.257 H+ + 0.081948 L-histidine + 0.27043 L-isoleucine + 0.0079397 potassium + 0.02504 KDO(2)-lipid IV(A) with laurate + 0.34746 L-leucine + 0.3237 L-lysine + 0.1135 L-methionine + 0.0079397 magnesium + 0.0079397 Mn2+ + 0.0079397 Menaquinone 8 + 0.0079397 NAD+ + 0.0079397 NADP+ + 0.0085871 phosphatidylethanolamine (dioctadecanoyl, n-C18:0) + 0.0085871 Phosphatidylethanolamine (14-methyl-hexadecanoyl, anteiso-C17) + 0.0085871 Phosphatidylethanolamine (15-methyl-hexadecanoyl, iso-C17) + 0.0085871 Phosphatidylglycerol (dioctadecanoyl, n-C18:0) + 0.0085871 Phosphatidylglycerol (14-methyl-hexadecanoyl, anteiso-C17) + 0.0085871 Phosphatidylglycerol (15-methyl-hexadecanoyl, iso-C17) + 0.17619 L-phenylalanine + 0.0079397 Protoheme + 0.16103 L-proline + Protein biosynthesis + 0.0079397 Putrescine + 0.0079397 Pyridoxal 5-phosphate + 0.0079397 Ubiquinone-8 + 0.0079397 Riboflavin + RNA transcription + 0.21675 L-serine + 0.0079397 Siroheme + 0.0079397 sulfate + 0.0079397 Spermidine + 0.0079397 5,6,7,8-Tetrahydrofolate + 0.0079397 Thiamine diphosphate + 0.18684 L-threonine + 0.054496 L-tryptophan + 0.11104 L-tyrosine + 0.0018061 Undecaprenyl diphosphate + 0.028225 UTP + 0.30772 L-valine + 0.0079397 Zinc → 0.0072242 Peptidoglycan polymer (n-1 subunits) + 41.257 ADP + 0.0079397 apoprotein + Produced biomass + 0.0079397 Cobinamide + 0.0079397 5,6-Dimethylbenzimidazole + 45.354 H2O + 41.2491 phosphate + 0.1849 Diphosphate in the cytosol. bio1, no gene assigned.

Genes: RR41_RS18765, RR41_RS06125, RR41_RS15430, RR41_RS13505, RR41_RS05095, RR41_RS07885, RR41_RS07880, RR41_RS07890